A KEGG organism pathway
Organism: Lactobacillus panisapium (Prokaryotes > Bacteria > Bacilli > Lactobacillus)
Derived from the reference map by orthology, which does not show that the pathway is active here.

Genes
GYM71_03680: undecaprenyl/decaprenyl-phosphate alpha-N-acetylglucosaminyl 1-phosphate transferase [K02851; EC 2.7.8.33, 2.7.8.35]

This pathway is O-Antigen repeat unit biosynthesis - Lactobacillus panisapium.
KEGG pathway lpai00542
Class: Metabolism > Glycan biosynthesis and metabolism
